Organism: Devosia riboflavina. Proteins placed by automatic annotation (unreviewed entries).

Sub-pathway: N(2)-acetyl-L-ornithine from L-glutamate
Step 1 of 4: amino-acid N-acetyltransferase (EC 2.3.1.1); glutamate N-acetyltransferase (EC 2.3.1.35). Genes: argJ (JP75_22125, A0A087LXB8)
  L-glutamate + acetyl-CoA = N-acetyl-L-glutamate + CoA + H(+) [RHEA:24292]
  N(2)-acetyl-L-ornithine + L-glutamate = N-acetyl-L-glutamate + L-ornithine [RHEA:15349]
Step 2 of 4: acetylglutamate kinase (EC 2.7.2.8). Genes: argB (JP75_01165, A0A087M7D6)
  N-acetyl-L-glutamate + ATP = N-acetyl-L-glutamyl 5-phosphate + ADP [RHEA:14629]
Step 3 of 4: N-acetyl-gamma-glutamyl-phosphate reductase (EC 1.2.1.38). Genes: argC (JP75_16745, A0A087M025)
  N-acetyl-L-glutamate 5-semialdehyde + phosphate + NADP(+) = N-acetyl-L-glutamyl 5-phosphate + NADPH + H(+) [RHEA:21588]
Step 4 of 4: acetylornithine transaminase (EC 2.6.1.11). Genes: argD (JP75_03655, A0A087M5C9)
  N(2)-acetyl-L-ornithine + 2-oxoglutarate = N-acetyl-L-glutamate 5-semialdehyde + L-glutamate [RHEA:18049]

Sub-pathway: carbamoyl phosphate from bicarbonate
Step 1 of 1: carbamoyl-phosphate synthase (glutamine-hydrolyzing) (EC 6.3.5.5). Genes: carA (JP75_05525, A0A087M4R6)
  hydrogencarbonate + L-glutamine + 2 ATP + H2O = carbamoyl phosphate + L-glutamate + 2 ADP + phosphate + 2 H(+) [RHEA:18633]
  L-glutamine + H2O = L-glutamate + NH4(+) [RHEA:15889]
Step 1 of 1: carbamoyl-phosphate synthase (glutamine-hydrolyzing) (EC 6.3.5.5); carbamoyl-phosphate synthase (ammonia) (EC 6.3.4.16). Genes: carB (JP75_05640, A0A087M4T7)
  hydrogencarbonate + L-glutamine + 2 ATP + H2O = carbamoyl phosphate + L-glutamate + 2 ADP + phosphate + 2 H(+) [RHEA:18633]
  hydrogencarbonate + NH4(+) + 2 ATP = carbamoyl phosphate + 2 ADP + phosphate + 2 H(+) [RHEA:18029]

Sub-pathway: L-arginine from L-ornithine and carbamoyl phosphate
Step 2 of 3: argininosuccinate synthase (EC 6.3.4.5). Genes: JP75_00475 (A0A087M717)
  L-citrulline + L-aspartate + ATP = 2-(N(omega)-L-arginino)succinate + AMP + diphosphate + H(+) [RHEA:10932]
Step 3 of 3: argininosuccinate lyase (EC 4.3.2.1). Genes: argH (JP75_22625, A0A087LX23)
  2-(N(omega)-L-arginino)succinate = fumarate + L-arginine [RHEA:24020]

Pathway: L-arginine biosynthesis (amino-acid biosynthesis) in Devosia riboflavina.
